Organism: Corynebacterium silvaticum. Proteins placed by automatic annotation (unreviewed entries).

Sub-pathway: IMP from 5-formamido-1-(5-phospho-D-ribosyl)imidazole-4-carboxamide
Step 1 of 1: IMP cyclohydrolase (EC 3.5.4.10); phosphoribosylaminoimidazolecarboxamide formyltransferase (EC 2.1.2.3). Genes: purH (CBE74_04025, A0A7Y4LHE2)
  IMP + H2O = 5-formamido-1-(5-phospho-D-ribosyl)imidazole-4-carboxamide [RHEA:18445]
  (6R)-10-formyltetrahydrofolate + 5-amino-1-(5-phospho-beta-D-ribosyl)imidazole-4-carboxamide = 5-formamido-1-(5-phospho-D-ribosyl)imidazole-4-carboxamide + (6S)-5,6,7,8-tetrahydrofolate [RHEA:22192]

Sub-pathway: N(1)-(5-phospho-D-ribosyl)glycinamide from 5-phospho-alpha-D-ribose 1-diphosphate
Step 1 of 2: amidophosphoribosyltransferase (EC 2.4.2.14). Genes: purF (CBE74_09780, A0A7U5HMV5)
  5-phospho-beta-D-ribosylamine + L-glutamate + diphosphate = 5-phospho-alpha-D-ribose 1-diphosphate + L-glutamine + H2O [RHEA:14905]
Step 2 of 2: phosphoribosylamine--glycine ligase (EC 6.3.4.13). Genes: purD (CBE74_09855, A0A7Y4PAA7)
  5-phospho-beta-D-ribosylamine + glycine + ATP = N(1)-(5-phospho-beta-D-ribosyl)glycinamide + ADP + phosphate + H(+) [RHEA:17453]

Sub-pathway: N(2)-formyl-N(1)-(5-phospho-D-ribosyl)glycinamide from N(1)-(5-phospho-D-ribosyl)glycinamide (10-formyl THF route)
Step 1 of 1: phosphoribosylglycinamide formyltransferase 1 (EC 2.1.2.2). Genes: purN (CBE74_04020, A0A7Y4LH46)
  N(1)-(5-phospho-beta-D-ribosyl)glycinamide + (6R)-10-formyltetrahydrofolate = N(2)-formyl-N(1)-(5-phospho-beta-D-ribosyl)glycinamide + (6S)-5,6,7,8-tetrahydrofolate + H(+) [RHEA:15053]

Sub-pathway: 5-amino-1-(5-phospho-D-ribosyl)imidazole from N(2)-formyl-N(1)-(5-phospho-D-ribosyl)glycinamide
Step 1 of 2: phosphoribosylformylglycinamidine synthase (EC 6.3.5.3). Genes: purL (CBE74_09805, A0A7Y4PA82), purS (CBE74_09815, A0A7Y4UPQ6)
  N(2)-formyl-N(1)-(5-phospho-beta-D-ribosyl)glycinamide + L-glutamine + ATP + H2O = 2-formamido-N(1)-(5-O-phospho-beta-D-ribosyl)acetamidine + L-glutamate + ADP + phosphate + H(+) [RHEA:17129]
Step 1 of 2: phosphoribosylformylglycinamidine synthase (EC 6.3.5.3); glutaminase (EC 3.5.1.2). Genes: purQ (CBE74_09810, A0A7Y4LG11)
  N(2)-formyl-N(1)-(5-phospho-beta-D-ribosyl)glycinamide + L-glutamine + ATP + H2O = 2-formamido-N(1)-(5-O-phospho-beta-D-ribosyl)acetamidine + L-glutamate + ADP + phosphate + H(+) [RHEA:17129]
  L-glutamine + H2O = L-glutamate + NH4(+) [RHEA:15889]
Step 2 of 2: phosphoribosylformylglycinamidine cyclo-ligase (EC 6.3.3.1). Genes: purM (CBE74_09775, A0A7Y4PA90)
  2-formamido-N(1)-(5-O-phospho-beta-D-ribosyl)acetamidine + ATP = 5-amino-1-(5-phospho-beta-D-ribosyl)imidazole + ADP + phosphate + H(+) [RHEA:23032]

Sub-pathway: 5-amino-1-(5-phospho-D-ribosyl)imidazole-4-carboxylate from 5-amino-1-(5-phospho-D-ribosyl)imidazole (N5-CAIR route)
Step 1 of 2: 5-(carboxyamino)imidazole ribonucleotide synthase (EC 6.3.4.18). Genes: purK (CBE74_02945, A0A7Y4LHX9)
  5-amino-1-(5-phospho-beta-D-ribosyl)imidazole + hydrogencarbonate + ATP = 5-carboxyamino-1-(5-phospho-D-ribosyl)imidazole + ADP + phosphate + 2 H(+) [RHEA:19317]
Step 2 of 2: 5-(carboxyamino)imidazole ribonucleotide mutase (EC 5.4.99.18). Genes: purE (CBE74_02950, A0A7Y4LHY8)
  5-carboxyamino-1-(5-phospho-D-ribosyl)imidazole + H(+) = 5-amino-1-(5-phospho-D-ribosyl)imidazole-4-carboxylate [RHEA:13193]

Sub-pathway: 5-amino-1-(5-phospho-D-ribosyl)imidazole-4-carboxamide from 5-amino-1-(5-phospho-D-ribosyl)imidazole-4-carboxylate
Step 1 of 2: phosphoribosylaminoimidazolesuccinocarboxamide synthase (EC 6.3.2.6). Genes: purC (CBE74_09835, A0A7Y4UPS3)
  5-amino-1-(5-phospho-D-ribosyl)imidazole-4-carboxylate + L-aspartate + ATP = (2S)-2-[5-amino-1-(5-phospho-beta-D-ribosyl)imidazole-4-carboxamido]succinate + ADP + phosphate + 2 H(+) [RHEA:22628]
Step 2 of 2: adenylosuccinate lyase (EC 4.3.2.2). Genes: purB (CBE74_09840, A0A7Y4UPT5)
  N(6)-(1,2-dicarboxyethyl)-AMP = fumarate + AMP [RHEA:16853]
  (2S)-2-[5-amino-1-(5-phospho-beta-D-ribosyl)imidazole-4-carboxamido]succinate = 5-amino-1-(5-phospho-beta-D-ribosyl)imidazole-4-carboxamide + fumarate [RHEA:23920]

Pathway: IMP biosynthesis via de novo pathway (purine metabolism) in Corynebacterium silvaticum.
